Cell cycle organisation > DNA replication > preinitiation > MCM replicative DNA helicase complex > component MCM2
Aquilegia oxysepala, MapMan bin assignment (PLAZA 5.0)

Identifier: 13.2.1.2.1
Parent bin: Cell cycle organisation > DNA replication > preinitiation > MCM replicative DNA helicase complex

Genes assigned to this bin (1):
- Aqoxy5G02979
